Organism: Saccharum spontaneum
Source: MapMan bin assignment (PLAZA 5.0)

Genes assigned to this bin (7):
Sspon.07G0003890-3D, Sspon.03G0022830-2B, Sspon.07G0003890-2B, Sspon.03G0022790-1A, Sspon.03G0022790-2B, Sspon.03G0022790-3C, Sspon.07G0003890-1A

MapMan bin: Protein modification > targeting peptide maturation > mitochondrion > MPP mitochondrial signal peptidase heterodimer > subunit alpha
Identifier: 18.11.2.2.1
Parent bin: Protein modification > targeting peptide maturation > mitochondrion > MPP mitochondrial signal peptidase heterodimer
